Arginine biosynthesis - Leptospira weilii
KEGG pathway lwl00220
Organism: Leptospira weilii (Prokaryotes > Bacteria > Spirochaetota > Leptospira)
Derived from the reference map by orthology, which does not show that the pathway is active here.
Class: Metabolism > Amino acid metabolism

[Ornithine biosynthesis, glutamate => ornithine (module M00028, complete in this genome)]
(1) L-Glutamate => N-Acetyl-L-glutamate. Acetyl-CoA + L-Glutamate <=> CoA + N-Acetyl-L-glutamate (R00259, EC 2.3.1.1). Catalysed by glutamate N-acetyltransferase / amino-acid N-acetyltransferase: argJ (FHG68_01195).
(2) N-Acetyl-L-glutamate => N-Acetyl-L-glutamate 5-phosphate. ATP + N-Acetyl-L-glutamate <=> ADP + N-Acetyl-L-glutamate 5-phosphate (R02649, EC 2.7.2.8). Catalysed by acetylglutamate kinase: FHG68_06205, argB (FHG68_20040).
(3) N-Acetyl-L-glutamate 5-phosphate => N-Acetyl-L-glutamate 5-semialdehyde. N-Acetyl-L-glutamate 5-semialdehyde + Orthophosphate + NADP+ <=> N-Acetyl-L-glutamate 5-phosphate + NADPH + H+ (R03443, EC 1.2.1.38). Catalysed by N-acetyl-gamma-glutamyl-phosphate reductase: FHG68_09625.
(4) N-Acetyl-L-glutamate 5-semialdehyde => N-Acetylornithine. N-Acetylornithine + 2-Oxoglutarate <=> N-Acetyl-L-glutamate 5-semialdehyde + L-Glutamate (R02283, EC 2.6.1.11). Catalysed by acetylornithine/N-succinyldiaminopimelate aminotransferase: FHG68_09520.
(5) N-Acetylornithine <=> L-Ornithine. N-Acetylornithine + L-Glutamate <=> L-Ornithine + N-Acetyl-L-glutamate (R02282, EC 2.3.1.35). Catalysed by glutamate N-acetyltransferase / amino-acid N-acetyltransferase: argJ.

[Arginine biosynthesis, ornithine => arginine (module M00844, complete in this genome)]
(1) Carbamoyl phosphate + L-Ornithine => L-Citrulline. Carbamoyl phosphate + L-Ornithine <=> Orthophosphate + L-Citrulline (R01398, EC 2.1.3.3). Catalysed by ornithine carbamoyltransferase: FHG68_06105.
(2) L-Citrulline + L-Aspartate => N-(L-Arginino)succinate. ATP + L-Citrulline + L-Aspartate <=> AMP + Diphosphate + N-(L-Arginino)succinate (R01954, EC 6.3.4.5). Catalysed by argininosuccinate synthase: FHG68_00835.
(3) N-(L-Arginino)succinate => L-Arginine + Fumarate. N-(L-Arginino)succinate <=> Fumarate + L-Arginine (R01086, EC 4.3.2.1). Catalysed by argininosuccinate lyase: argH (FHG68_09125).

[Ornithine-ammonia cycle (module M00978, partly present)]
(1) Ammonia => L-Glutamine. ATP + L-Glutamate + Ammonia <=> ADP + Orthophosphate + L-Glutamine (R00253, EC 6.3.1.2). Catalysed by glutamine synthetase: glnA (FHG68_06900).
(2) L-Glutamine => Carbamoyl phosphate. 2 ATP + L-Glutamine + HCO3- + H2O <=> 2 ADP + Orthophosphate + L-Glutamate + Carbamoyl phosphate (R00575, EC 6.3.5.5). Catalysed by carbamoyl-phosphate synthase large subunit: carB (FHG68_04405); carbamoyl-phosphate synthase small subunit: carA (FHG68_13525).
(3) Carbamoyl phosphate => L-Citrulline. Reaction R01398 (FHG68_06105), as in step 1 of module M00844.
(4) L-Citrulline => N-(L-Arginino)succinate. Reaction R01954 (FHG68_00835), as in step 2 of module M00844.
(5) N-(L-Arginino)succinate => L-Arginine. Reaction R01086 (argH), as in step 3 of module M00844.
(6) L-Arginine => CO2 + Ammonia. Reaction R13308. No gene is listed for this step.

[Further reactions]
  L-Glutamine => Ammonia. L-Glutamine + H2O <=> L-Glutamate + Ammonia (R00256, EC 3.5.1.2, 6.3.5.5). Catalysed by carbamoyl-phosphate synthase large subunit: carB; carbamoyl-phosphate synthase small subunit: carA; phosphoribosylformylglycinamidine synthase subunit PurQ / glutaminase: purQ (FHG68_03895).
  2-Oxoglutarate => L-Glutamate. L-Aspartate + 2-Oxoglutarate <=> Oxaloacetate + L-Glutamate (R00355, EC 2.6.1.1). Catalysed by aspartate aminotransferase: FHG68_09415.

[Compounds on the reference map, across all species]
CO2; Ammonia; L-Glutamate; 2-Oxoglutarate; L-Aspartate; L-Arginine; L-Glutamine; L-Ornithine; Urea; Fumarate; Carbamoyl phosphate; L-Citrulline; N-Acetylornithine; N-Acetyl-L-glutamate; Urea-1-carboxylate; N-Acetyl-L-glutamate 5-semialdehyde; N-(L-Arginino)succinate; N-Acetyl-L-glutamate 5-phosphate; N-Acetyl-L-citrulline; LysW-L-glutamate; LysW-L-glutamyl 5-phosphate; LysW-L-glutamate 5-semialdehyde; LysW-L-ornithine

[Modules complete in this genome]
  Ornithine biosynthesis, glutamate => ornithine (M00028)
  Arginine biosynthesis, ornithine => arginine (M00844)

[Related pathways]
  Citrate cycle (TCA cycle); Pyrimidine metabolism; Alanine, aspartate and glutamate metabolism; Arginine and proline metabolism; D-Amino acid metabolism; Nitrogen metabolism
